FoF1-type ATP synthase in Cylindrospermum stagnale PCC 7417

Genome GCF_000317535.1 (Cyanobacteriota); 9 of 12 orthologous groups present.

- AtpA, FoF1-type ATP synthase, alpha subunit (COG0056; EC 7.1.2.2): CYLST_RS02480 (WP_015206122.1, 505 aa)
  ATP + H2O + 4 H(+)(in) = ADP + phosphate + 5 H(+)(out)
- AtpD, FoF1-type ATP synthase, beta subunit (COG0055; EC 7.1.2.2): CYLST_RS21325 (WP_015209816.1, 482 aa)
  ATP + H2O + 4 H(+)(in) = ADP + phosphate + 5 H(+)(out)
- AtpG, FoF1-type ATP synthase, gamma subunit (COG0224; EC 7.1.2.2): CYLST_RS02475 (WP_015206121.1, 315 aa)
  ATP + H2O + 4 H(+)(in) = ADP + phosphate + 5 H(+)(out)
- AtpH, FoF1-type ATP synthase, delta subunit (COG0712; EC 7.1.2.2): CYLST_RS02485 (WP_015206123.1, 184 aa)
  ATP + H2O + 4 H(+)(in) = ADP + phosphate + 5 H(+)(out)
- AtpC, FoF1-type ATP synthase, epsilon subunit (COG0355; EC 7.1.2.2): CYLST_RS21320 (WP_015209815.1, 137 aa)
  ATP + H2O + 4 H(+)(in) = ADP + phosphate + 5 H(+)(out)
- AtpB, FoF1-type ATP synthase, membrane subunit a (COG0356; EC 7.1.2.2): CYLST_RS02505 (WP_015206127.1, 251 aa)
  ATP + H2O + 4 H(+)(in) = ADP + phosphate + 5 H(+)(out)
- AtpF, FoF1-type ATP synthase, membrane subunit b or b' (COG0711; EC 7.1.2.2): CYLST_RS02490 (WP_015206124.1, 187 aa), CYLST_RS02495 (WP_015206125.1, 163 aa)
  ATP + H2O + 4 H(+)(in) = ADP + phosphate + 5 H(+)(out)
- AtpE, FoF1-type ATP synthase, membrane subunit c/Archaeal/vacuolar-type H+-ATPase, subunit K (COG0636; EC 7.1.2.2): CYLST_RS02500 (WP_015206126.1, 81 aa)
  ATP + H2O + 4 H(+)(in) = ADP + phosphate + 5 H(+)(out)
- Atp1, FoF1-type ATP synthase subunit Atp1, cyanobacterial family (COG5756; EC 7.1.2.2): CYLST_RS02510 (WP_015206128.1, 153 aa)
  ATP + H2O + 4 H(+)(in) = ADP + phosphate + 5 H(+)(out)
Not found in this genome: AtpI (COG3312), AtpZ (COG5336), AtpR (COG5757)
